Organism: Flavobacterium zepuense. Proteins placed by automatic annotation (unreviewed entries).

Sub-pathway: UDP from UMP (UMPK route)
Step 1 of 1: UMP kinase (EC 2.7.4.22). Genes: pyrH (FMM05_04410, A0A552V826)
  UMP + ATP = UDP + ADP [RHEA:24400]

Sub-pathway: CTP from UDP
Step 2 of 2: CTP synthase (glutamine hydrolyzing) (EC 6.3.4.2). Genes: pyrG (FMM05_01955, A0A552VAB7)
  UTP + L-glutamine + ATP + H2O = CTP + L-glutamate + ADP + phosphate + 2 H(+) [RHEA:26426]
  L-glutamine + H2O = L-glutamate + NH4(+) [RHEA:15889]
  UTP + NH4(+) + ATP = CTP + ADP + phosphate + 2 H(+) [RHEA:16597]

Pathway: CTP biosynthesis via de novo pathway (pyrimidine metabolism) in Flavobacterium zepuense.
